SRR22360817_bin.21 (ParkinsonLab/Chicken_microbiome): UDP-alpha-D-glucose biosynthesis I
Organism: Candidatus Gallimonas intestinavium
5 reactions and 2 genes.

1. alpha-D-Glucose 1-phosphate 1,6-phosphomutase, EC 5.4.2.2, 2.7.5.1
   Glucose-1-phosphate <-> D-glucose-6-phosphate  (cytosol)
   Genes: k141_183335_21877_23436 or k141_37060_6054_7574
   KEGG R08639; MetaNetX MNXR102548

2. D-Ribose 1,5-phosphomutase, EC 5.4.2.2, 2.7.5.1
   Ribose 1-phosphate <-> ribose-5-phosphate  (cytosol)
   Genes: k141_183335_21877_23436 or k141_37060_6054_7574
   MetaNetX MNXR106810

3. alpha-D-Hexose 1-phosphate 1,6-phosphomutase, EC 5.4.2.2, 2.7.5.1
   alpha-D-Hexose 1-phosphate <-> alpha-D-Hexose 6-phosphate  (cytosol)
   Genes: k141_183335_21877_23436 or k141_37060_6054_7574
   KEGG R03319; MetaNetX MNXR108091

4. alpha-D-glucose 1,6-phosphomutase, EC 5.4.2.2, 2.7.5.1
   Glucose-1-phosphate <-> beta-D-Glucose 6-phosphate  (cytosol)
   Genes: k141_183335_21877_23436 or k141_37060_6054_7574

5. D-Ribose 1,5-phosphomutase, EC 5.4.2.2, 2.7.5.1
   Ribose 1-phosphate <-> alpha-D-Ribose 5-phosphate  (cytosol)
   Genes: k141_183335_21877_23436 or k141_37060_6054_7574